Organism: Marinobacter zhejiangensis. Proteins placed by automatic annotation (unreviewed entries).

Sub-pathway: L-histidine from 5-phospho-alpha-D-ribose 1-diphosphate
Step 1 of 9: ATP phosphoribosyltransferase (EC 2.4.2.17). Genes: hisG (SAMN04487963_2474, A0A1I4QMR7)
  1-(5-phospho-beta-D-ribosyl)-ATP + diphosphate = 5-phospho-alpha-D-ribose 1-diphosphate + ATP [RHEA:18473]
Step 2 of 9: phosphoribosyl-ATP diphosphatase (EC 3.6.1.31). Genes: hisE (SAMN04487963_3228, A0A1I4SHU2)
  1-(5-phospho-beta-D-ribosyl)-ATP + H2O = 1-(5-phospho-beta-D-ribosyl)-5'-AMP + diphosphate + H(+) [RHEA:22828]
Step 3 of 9: phosphoribosyl-AMP cyclohydrolase (EC 3.5.4.19); phosphoribosyl-ATP diphosphatase (EC 3.6.1.31). Genes: hisI (SAMN04487963_3227, A0A1I4SHT3)
  1-(5-phospho-beta-D-ribosyl)-5'-AMP + H2O = 1-(5-phospho-beta-D-ribosyl)-5-[(5-phospho-beta-D-ribosylamino)methylideneamino]imidazole-4-carboxamide [RHEA:20049]
  1-(5-phospho-beta-D-ribosyl)-ATP + H2O = 1-(5-phospho-beta-D-ribosyl)-5'-AMP + diphosphate + H(+) [RHEA:22828]
Step 4 of 9: 1-(5-phosphoribosyl)-5-[(5-phosphoribosylamino)methylideneamino]imidazole-4-carboxamide isomerase (EC 5.3.1.16). Genes: hisA (SAMN04487963_3668, A0A1I4TMU6)
  1-(5-phospho-beta-D-ribosyl)-5-[(5-phospho-beta-D-ribosylamino)methylideneamino]imidazole-4-carboxamide = 5-[(5-phospho-1-deoxy-D-ribulos-1-ylimino)methylamino]-1-(5-phospho-beta-D-ribosyl)imidazole-4-carboxamide [RHEA:15469]
Step 5 of 9: imidazole glycerol-phosphate synthase (EC 4.3.2.10). Genes: hisF (SAMN04487963_3669, A0A1I4TMB8)
  5-[(5-phospho-1-deoxy-D-ribulos-1-ylimino)methylamino]-1-(5-phospho-beta-D-ribosyl)imidazole-4-carboxamide + L-glutamine = D-erythro-1-(imidazol-4-yl)glycerol 3-phosphate + 5-amino-1-(5-phospho-beta-D-ribosyl)imidazole-4-carboxamide + L-glutamate + H(+) [RHEA:24793]
Step 5 of 9: imidazole glycerol-phosphate synthase (EC 4.3.2.10); glutaminase (EC 3.5.1.2). Genes: hisH (SAMN04487963_3667, A0A1I4TM75)
  5-[(5-phospho-1-deoxy-D-ribulos-1-ylimino)methylamino]-1-(5-phospho-beta-D-ribosyl)imidazole-4-carboxamide + L-glutamine = D-erythro-1-(imidazol-4-yl)glycerol 3-phosphate + 5-amino-1-(5-phospho-beta-D-ribosyl)imidazole-4-carboxamide + L-glutamate + H(+) [RHEA:24793]
  L-glutamine + H2O = L-glutamate + NH4(+) [RHEA:15889]
Step 6 of 9: imidazoleglycerol-phosphate dehydratase (EC 4.2.1.19). Genes: hisB (SAMN04487963_3666, A0A1I4TMH7)
  D-erythro-1-(imidazol-4-yl)glycerol 3-phosphate = 3-(imidazol-4-yl)-2-oxopropyl phosphate + H2O [RHEA:11040]
Step 7 of 9: histidinol-phosphate transaminase (EC 2.6.1.9). Genes: hisC (SAMN04487963_1700, A0A1I4NZ64), hisC (SAMN04487963_2476, A0A1I4QMU9)
  L-histidinol phosphate + 2-oxoglutarate = 3-(imidazol-4-yl)-2-oxopropyl phosphate + L-glutamate [RHEA:23744]
Step 9 of 9: histidinol dehydrogenase (EC 1.1.1.23). Genes: hisD (SAMN04487963_2475, A0A1I4QML6)
  L-histidinol + 2 NAD(+) + H2O = L-histidine + 2 NADH + 3 H(+) [RHEA:20641]

Not placed at a step:
Other members. Genes: hisZ (SAMN04487963_2410, A0A1I4QIJ8)

Pathway: L-histidine biosynthesis (amino-acid biosynthesis) in Marinobacter zhejiangensis.
